PlantSEED subsystem: Folate biosynthesis

Organism: Ostreococcus lucimarinus. PlantSEED functional roles with their genes and reactions; genes were assigned by protein similarity to curated Arabidopsis enzymes.

GTP cyclohydrolase I (EC 3.5.4.16) type 1
  genes: 10425
  H2O + GTP => Formate + H+ + 7,8-Dihydroneopterin 3'-triphosphate
Dihydroneopterin triphosphate diphosphatase (EC 3.6.1.n4)
  genes: 93251
  H2O + 7,8-Dihydroneopterin 3'-triphosphate => PPi + H+ + Dihydroneopterin phosphate
Dihydroneopterin aldolase (EC 4.1.2.25)
  genes: 33546
  Dihydroneopterin <=> Glycolaldehyde + 6-hydroxymethyl dihydropterin
2-amino-4-hydroxy-6-hydroxymethyldihydropteridine pyrophosphokinase (EC 2.7.6.3)
  genes: 2171
  ATP + 6-hydroxymethyl dihydropterin <=> AMP + H+ + 2-Amino-4-hydroxy-6-hydroxymethyl-7-8-dihydropteridinediphosphate
Dihydropteroate synthase (EC 2.5.1.15)
  genes: 2171
  ABEE + 2-Amino-4-hydroxy-6-hydroxymethyl-7-8-dihydropteridinediphosphate => PPi + Dihydropteroate
Dihydrofolate synthase (EC 6.3.2.12)
  genes: 29778, 13191
  ATP + L-Glutamate + Dihydropteroate <=> ADP + Phosphate + H+ + Dihydrofolate
Dihydrofolate reductase (EC 1.5.1.3)
  genes: 49676
  NADP + Tetrahydrofolate <=> NADPH + H+ + Dihydrofolate
Para-aminobenzoate synthase, amidotransferase component (EC 2.6.1.85)
  genes: 42151
  L-Glutamine + Chorismate <=> L-Glutamate + ADC
Para-aminobenzoate synthase, aminase component (EC 2.6.1.85)
  genes: 42151
  L-Glutamine + Chorismate <=> L-Glutamate + ADC
Folylpolyglutamate synthase (EC 6.3.2.17)
  genes: 16744
  ATP + L-Glutamate + Tetrahydrofolate <=> ADP + Phosphate + H+ + THF-L-glutamate
Methenyltetrahydrofolate cyclohydrolase (EC 3.5.4.9)
  genes: 27405, 6031, 16077
  H2O + 5-10-Methenyltetrahydrofolate <=> H+ + 10-Formyltetrahydrofolate
  H2O + CPD-5727 <=> FORMYL-THF-GLU-N
Formate--tetrahydrofolate ligase (EC 6.3.4.3)
  genes: 28303
  ATP + Formate + Tetrahydrofolate <=> ADP + Phosphate + 10-Formyltetrahydrofolate
  ADP + Phosphate + FORMYL-THF-GLU-N <=> ATP + Formate + THF-GLU-N
10-Formyltetrahydrofolate transport
  genes: 35503, 6022, 5879, 12682
  10-Formyltetrahydrofolate [inside] <=> 10-Formyltetrahydrofolate [outside]
Serine hydroxymethyltransferase (EC 2.1.2.1)
  genes: 29554, 30421, 37794
  H2O + Glycine + 5-10-Methylenetetrahydrofolate <=> L-Serine + Tetrahydrofolate
Tetrahydrofolate transport
  genes: 35503, 6022, 5879, 12682
  Tetrahydrofolate [inside] <=> Tetrahydrofolate [outside]
5,10-methenyltetrahydrofolate to 5-formyltetrahydrofolate hydrolase
  genes: 29554, 30421, 37794
  H2O + 5-10-Methenyltetrahydrofolate <=> H+ + 5-Formyltetrahydrofolate
5-Formyltetrahydrofolate transport
  genes: 35503, 6022, 5879, 12682
  5-Formyltetrahydrofolate [inside] <=> 5-Formyltetrahydrofolate [outside]
Aminodeoxychorismate lyase (EC 4.1.3.38)
  genes: 43558
  ADC => Pyruvate + H+ + ABEE
5-Methylenetetrahydrofolate transport
  genes: 35503, 6022, 5879, 12682
  5-10-Methylenetetrahydrofolate [inside] <=> 5-10-Methylenetetrahydrofolate [outside]
5-Methyltetrahydrofolate transport
  genes: 35503, 6022, 5879, 12682
  5-Methyltetrahydrofolate [inside] <=> 5-Methyltetrahydrofolate [outside]
5-Methylenyltetrahydrofolate transport
  genes: 35503, 6022, 5879, 12682
  5-10-Methenyltetrahydrofolate [inside] <=> 5-10-Methenyltetrahydrofolate [outside]

Class: Cofactors

MetaCyc pathways covered: folate polyglutamylation; 6-hydroxymethyl-dihydropterin diphosphate biosynthesis I; 4-aminobenzoate biosynthesis